Pentose phosphate pathway in unclassified Bacteroides (metagenomic species pangenome msp_0460)
Subsystem of Gut microbiome atlas model msp_0460, a genome-scale metabolic model of unclassified Bacteroides (metagenomic species pangenome msp_0460). It holds 12 reactions.
The model file names no subsystems; reactions are grouped by the subsystem or pathway that their identifiers have in BiGG, VMH, KEGG or MetaCyc, so a group may be only a fragment of its pathway.

1. ATP:D-ribose 5-phosphotransferase, EC 2.7.1.15
   ATP + D-Ribose → ADP + ribose-5-phosphate  (cytosol)

2. ATP:D-ribose-5-phosphate pyrophosphotransferase, EC 2.7.6.1
   ATP + ribose-5-phosphate → AMP + PRPP  (cytosol)

3. D-Ribose-5-phosphate ketol-isomerase, EC 5.3.1.6
   ribose-5-phosphate ⇌ D-Ribulose5-phosphate  (cytosol)

4. D-Ribulose-5-phosphate 3-epimerase, EC 5.1.3.1
   D-Ribulose5-phosphate ⇌ D-Xylulose5-phosphate  (cytosol)

5. D-Ribose 1,5-phosphomutase, EC 5.4.2.2, 5.4.2.7
   Ribose 1-phosphate ⇌ ribose-5-phosphate  (cytosol)

6. D-Glucono-1,5-lactone lactonohydrolase, EC 3.1.1.17
   H2O + Gluconolactone → H+ + GLCN  (cytosol)

7. ATP:2-dehydro-3-deoxy-D-gluconate 6-phosphotransferase, EC 2.7.1.45
   ATP + 2-keto-3-deoxygluconate → ADP + 2-Keto-3-deoxy-6-phosphogluconate  (cytosol)

8. 2-dehydro-3-deoxy-D-gluconate-6-phosphate, EC 4.1.2.14
   2-Keto-3-deoxy-6-phosphogluconate ⇌ Pyruvate + Glyceraldehyde3-phosphate  (cytosol)

9. Sedoheptulose-7-phosphate:D-glyceraldehyde-3-phosphate, EC 2.2.1.1
   Glyceraldehyde3-phosphate + Sedoheptulose7-phosphate → ribose-5-phosphate + D-Xylulose5-phosphate  (cytosol)

10. Sedoheptulose-7-phosphate:D-glyceraldehyde-3-phosphate, EC 2.2.1.2
   Glyceraldehyde3-phosphate + Sedoheptulose7-phosphate ⇌ D-fructose-6-phosphate + D-Erythrose4-phosphate  (cytosol)

11. beta-D-Glucose-6-phosphate:NADP+ 1-oxoreductase, EC 1.1.1.49
   NADP + beta-D-Glucose 6-phosphate ⇌ NADPH + H+ + 6-phospho-D-glucono-1-5-lactone  (cytosol)

12. Deoxyribokinase, EC 2.7.1.15
   ADP + deoxyribose-5-phosphate ⇌ ATP + Thyminose  (cytosol)